Organism: Brassica oleracea
Source: PlantRegMap (part 2 of 2)

Genes with the motif in their promoter, continued:
LOC106318060 LOC106318080 LOC106318085 LOC106318093 LOC106318097 LOC106318099 LOC106318100 LOC106318115 LOC106318123 LOC106318149 LOC106318181 LOC106318199 LOC106318207 LOC106318237 LOC106318242 LOC106318253 LOC106318260 LOC106318266 LOC106318271 LOC106318280 LOC106318362 LOC106318375 LOC106318383 LOC106318385 LOC106318401
LOC106318404 LOC106318428 LOC106318429 LOC106318487 LOC106318497 LOC106318525 LOC106318526 LOC106318530 LOC106318531 LOC106318542 LOC106318568 LOC106318569 LOC106318573 LOC106318593 LOC106318626 LOC106318631 LOC106318639 LOC106318643 LOC106318663 LOC106318677 LOC106318689 LOC106318697 LOC106318700 LOC106318712 LOC106318720
LOC106318731 LOC106318769 LOC106318788 LOC106318798 LOC106318799 LOC106318807 LOC106318818 LOC106318832 LOC106318871 LOC106318872 LOC106318902 LOC106318909 LOC106318924 LOC106318928 LOC106318942 LOC106318946 LOC106318950 LOC106318955 LOC106319003 LOC106319008 LOC106319014 LOC106319019 LOC106319024 LOC106319038 LOC106319051
LOC106319067 LOC106319071 LOC106319080 LOC106319085 LOC106319090 LOC106319093 LOC106319098 LOC106319110 LOC106319141 LOC106319161 LOC106319166 LOC106319172 LOC106319174 LOC106319176 LOC106319244 LOC106319252 LOC106319264 LOC106319273 LOC106319298 LOC106319309 LOC106319321 LOC106319323 LOC106319329 LOC106319330 LOC106319332
LOC106319340 LOC106319346 LOC106319351 LOC106319366 LOC106319385 LOC106319387 LOC106319391 LOC106319395 LOC106319402 LOC106319408 LOC106319422 LOC106319434 LOC106319440 LOC106319444 LOC106319450 LOC106319459 LOC106319462 LOC106319471 LOC106319482 LOC106319487 LOC106319488 LOC106319492 LOC106319513 LOC106319518 LOC106319537
LOC106319597 LOC106319610 LOC106319639 LOC106319644 LOC106319650 LOC106319689 LOC106319701 LOC106319706 LOC106319725 LOC106319740 LOC106319757 LOC106319761 LOC106319762 LOC106319772 LOC106319787 LOC106319809 LOC106319833 LOC106319836 LOC106319846 LOC106319861 LOC106319873 LOC106319897 LOC106319931 LOC106319934 LOC106319936
LOC106319941 LOC106319944 LOC106319949 LOC106319970 LOC106319978 LOC106319979 LOC106319989 LOC106319991 LOC106319998 LOC106320012 LOC106320030 LOC106320034 LOC106320049 LOC106320063 LOC106320067 LOC106320068 LOC106320074 LOC106320083 LOC106320104 LOC106320125 LOC106320133 LOC106320137 LOC106320161 LOC106320163 LOC106320172
LOC106320181 LOC106320312 LOC106320340 LOC106320380 LOC106320393 LOC106320411 LOC106320416 LOC106320439 LOC106320492 LOC106320493 LOC106320519 LOC106320521 LOC106320541 LOC106320562 LOC106320563 LOC106320585 LOC106320618 LOC106320623 LOC106320672 LOC106320707 LOC106320712 LOC106320728 LOC106320748 LOC106320765 LOC106320871
LOC106320893 LOC106320941 LOC106320950 LOC106320952 LOC106320959 LOC106320971 LOC106320972 LOC106320976 LOC106320995 LOC106321000 LOC106321005 LOC106321009 LOC106321035 LOC106321040 LOC106321041 LOC106321043 LOC106321053 LOC106321065 LOC106321076 LOC106321085 LOC106321110 LOC106321135 LOC106321161 LOC106321163 LOC106321171
LOC106321186 LOC106321201 LOC106321231 LOC106321235 LOC106321246 LOC106321252 LOC106321254 LOC106321312 LOC106321344 LOC106321393 LOC106321448 LOC106321449 LOC106321459 LOC106321460 LOC106321467 LOC106321474 LOC106321477 LOC106321512 LOC106321551 LOC106321592 LOC106321604 LOC106321609 LOC106321627 LOC106321631 LOC106321644
LOC106321672 LOC106321678 LOC106321689 LOC106321745 LOC106321776 LOC106321836 LOC106321998 LOC106322007 LOC106322008 LOC106322045 LOC106322088 LOC106322162 LOC106322230 LOC106322434 LOC106322439 LOC106322441 LOC106322445 LOC106322451 LOC106322455 LOC106322457 LOC106322469 LOC106322472 LOC106322493 LOC106322508 LOC106322521
LOC106322524 LOC106322551 LOC106322553 LOC106322565 LOC106322568 LOC106322570 LOC106322603 LOC106322604 LOC106322615 LOC106322618 LOC106322622 LOC106322633 LOC106322639 LOC106322648 LOC106322654 LOC106322655 LOC106322673 LOC106322680 LOC106322684 LOC106322698 LOC106322699 LOC106322709 LOC106322765 LOC106322769 LOC106322771
LOC106322810 LOC106322832 LOC106322833 LOC106322844 LOC106322896 LOC106322912 LOC106322931 LOC106322938 LOC106322939 LOC106322958 LOC106322993 LOC106322996 LOC106323043 LOC106323052 LOC106323054 LOC106323068 LOC106323073 LOC106323080 LOC106323081 LOC106323113 LOC106323119 LOC106323145 LOC106323183 LOC106323206 LOC106323228
LOC106323290 LOC106323298 LOC106323309 LOC106323345 LOC106323362 LOC106323403 LOC106323414 LOC106323434 LOC106323435 LOC106323484 LOC106323487 LOC106323509 LOC106323529 LOC106323562 LOC106323565 LOC106323610 LOC106323636 LOC106323637 LOC106323645 LOC106323661 LOC106323679 LOC106323703 LOC106323760 LOC106323761 LOC106323790
LOC106323807 LOC106323809 LOC106323812 LOC106323823 LOC106323827 LOC106323833 LOC106323839 LOC106323857 LOC106323864 LOC106323888 LOC106323891 LOC106323912 LOC106323935 LOC106323943 LOC106323951 LOC106323954 LOC106323955 LOC106323991 LOC106323993 LOC106324002 LOC106324061 LOC106324062 LOC106324089 LOC106324160 LOC106324163
LOC106324193 LOC106324205 LOC106324216 LOC106324232 LOC106324233 LOC106324236 LOC106324245 LOC106324251 LOC106324278 LOC106324284 LOC106324285 LOC106324306 LOC106324348 LOC106324361 LOC106324379 LOC106324382 LOC106324407 LOC106324415 LOC106324444 LOC106324446 LOC106324460 LOC106324465 LOC106324492 LOC106324538 LOC106324543
LOC106324544 LOC106324552 LOC106324554 LOC106324588 LOC106324589 LOC106324598 LOC106324601 LOC106324608 LOC106324612 LOC106324614 LOC106324616 LOC106324625 LOC106324630 LOC106324633 LOC106324666 LOC106324679 LOC106324681 LOC106324693 LOC106324696 LOC106324718 LOC106324734 LOC106324736 LOC106324756 LOC106324759 LOC106324766
LOC106324769 LOC106324781 LOC106324783 LOC106324785 LOC106324787 LOC106324819 LOC106324831 LOC106324869 LOC106324884 LOC106324906 LOC106324925 LOC106324928 LOC106324942 LOC106324943 LOC106324953 LOC106324963 LOC106324968 LOC106324970 LOC106324985 LOC106324987 LOC106324994 LOC106325000 LOC106325006 LOC106325009 LOC106325010
LOC106325029 LOC106325042 LOC106325043 LOC106325055 LOC106325056 LOC106325066 LOC106325081 LOC106325094 LOC106325098 LOC106325107 LOC106325120 LOC106325131 LOC106325142 LOC106325147 LOC106325154 LOC106325169 LOC106325200 LOC106325209 LOC106325211 LOC106325213 LOC106325251 LOC106325258 LOC106325268 LOC106325270 LOC106325280
LOC106325302 LOC106325309 LOC106325328 LOC106325343 LOC106325350 LOC106325378 LOC106325381 LOC106325401 LOC106325405 LOC106325409 LOC106325414 LOC106325431 LOC106325440 LOC106325461 LOC106325483 LOC106325520 LOC106325541 LOC106325543 LOC106325560 LOC106325569 LOC106325573 LOC106325585 LOC106325603 LOC106325605 LOC106325614
LOC106325623 LOC106325649 LOC106325674 LOC106325686 LOC106325708 LOC106325714 LOC106325715 LOC106325729 LOC106325735 LOC106325736 LOC106325740 LOC106325743 LOC106325764 LOC106325773 LOC106325792 LOC106325795 LOC106325814 LOC106325844 LOC106325849 LOC106325858 LOC106325863 LOC106325865 LOC106325880 LOC106325925 LOC106325941
LOC106325943 LOC106325964 LOC106325971 LOC106326008 LOC106326030 LOC106326078 LOC106326092 LOC106326101 LOC106326119 LOC106326143 LOC106326152 LOC106326158 LOC106326174 LOC106326176 LOC106326183 LOC106326184 LOC106326187 LOC106326206 LOC106326223 LOC106326256 LOC106326260 LOC106326261 LOC106326269 LOC106326272 LOC106326286
LOC106326287 LOC106326310 LOC106326324 LOC106326339 LOC106326373 LOC106326374 LOC106326378 LOC106326381 LOC106326410 LOC106326414 LOC106326436 LOC106326466 LOC106326522 LOC106326532 LOC106326538 LOC106326556 LOC106326568 LOC106326577 LOC106326591 LOC106326600 LOC106326602 LOC106326637 LOC106326642 LOC106326650 LOC106326665
LOC106326708 LOC106326744 LOC106326772 LOC106326776 LOC106326797 LOC106326814 LOC106326816 LOC106326825 LOC106326842 LOC106326880 LOC106326882 LOC106326906 LOC106326927 LOC106326932 LOC106326940 LOC106326942 LOC106326960 LOC106326970 LOC106326978 LOC106326982 LOC106326988 LOC106326990 LOC106326992 LOC106326998 LOC106327017
LOC106327018 LOC106327041 LOC106327049 LOC106327051 LOC106327078 LOC106327080 LOC106327081 LOC106327133 LOC106327135 LOC106327136 LOC106327152 LOC106327171 LOC106327180 LOC106327188 LOC106327193 LOC106327201 LOC106327210 LOC106327235 LOC106327249 LOC106327259 LOC106327272 LOC106327281 LOC106327296 LOC106327303 LOC106327307
LOC106327310 LOC106327331 LOC106327346 LOC106327365 LOC106327367 LOC106327415 LOC106327423 LOC106327424 LOC106327425 LOC106327505 LOC106327507 LOC106327532 LOC106327550 LOC106327555 LOC106327562 LOC106327563 LOC106327572 LOC106327581 LOC106327601 LOC106327602 LOC106327604 LOC106327629 LOC106327631 LOC106327640 LOC106327682
LOC106327692 LOC106327731 LOC106327749 LOC106327751 LOC106327757 LOC106327787 LOC106327805 LOC106327806 LOC106327820 LOC106327821 LOC106327835 LOC106327850 LOC106327851 LOC106327860 LOC106327876 LOC106327880 LOC106327902 LOC106327909 LOC106327910 LOC106327927 LOC106327948 LOC106327977 LOC106327986 LOC106327988 LOC106327989
LOC106327994 LOC106327996 LOC106328001 LOC106328006 LOC106328029 LOC106328049 LOC106328061 LOC106328070 LOC106328075 LOC106328107 LOC106328113 LOC106328135 LOC106328136 LOC106328153 LOC106328176 LOC106328178 LOC106328198 LOC106328206 LOC106328232 LOC106328255 LOC106328265 LOC106328266 LOC106328290 LOC106328300 LOC106328305
LOC106328316 LOC106328323 LOC106328374 LOC106328376 LOC106328381 LOC106328387 LOC106328389 LOC106328404 LOC106328422 LOC106328436 LOC106328437 LOC106328443 LOC106328448 LOC106328458 LOC106328459 LOC106328479 LOC106328486 LOC106328516 LOC106328544 LOC106328573 LOC106328576 LOC106328580 LOC106328588 LOC106328597 LOC106328604
LOC106328654 LOC106328669 LOC106328682 LOC106328730 LOC106328738 LOC106328758 LOC106328759 LOC106328772 LOC106328779 LOC106328784 LOC106328804 LOC106328808 LOC106328813 LOC106328814 LOC106328821 LOC106328832 LOC106328846 LOC106328852 LOC106328895 LOC106328907 LOC106328913 LOC106328926 LOC106328936 LOC106328945 LOC106328968
LOC106328977 LOC106328990 LOC106328999 LOC106329047 LOC106329052 LOC106329053 LOC106329057 LOC106329068 LOC106329070 LOC106329090 LOC106329091 LOC106329094 LOC106329102 LOC106329159 LOC106329163 LOC106329233 LOC106329253 LOC106329271 LOC106329276 LOC106329302 LOC106329336 LOC106329341 LOC106329358 LOC106329366 LOC106329374
LOC106329375 LOC106329377 LOC106329400 LOC106329418 LOC106329422 LOC106329451 LOC106329453 LOC106329482 LOC106329519 LOC106329556 LOC106329561 LOC106329574 LOC106329590 LOC106329595 LOC106329623 LOC106329666 LOC106329688 LOC106329787 LOC106329837 LOC106329839 LOC106329870 LOC106329885 LOC106329977 LOC106329986 LOC106330012
LOC106330032 LOC106330047 LOC106330060 LOC106330085 LOC106330109 LOC106330115 LOC106330117 LOC106330118 LOC106330189 LOC106330191 LOC106330192 LOC106330233 LOC106330236 LOC106330270 LOC106330274 LOC106330510 LOC106330610 LOC106330618 LOC106330631 LOC106330633 LOC106330652 LOC106330698 LOC106330719 LOC106330758 LOC106330780
LOC106330846 LOC106330868 LOC106330885 LOC106330888 LOC106330900 LOC106330943 LOC106330975 LOC106331022 LOC106331027 LOC106331034 LOC106331065 LOC106331076 LOC106331080 LOC106331174 LOC106331176 LOC106331216 LOC106331236 LOC106331251 LOC106331265 LOC106331279 LOC106331307 LOC106331308 LOC106331320 LOC106331340 LOC106331347
LOC106331360 LOC106331384 LOC106331385 LOC106331388 LOC106331397 LOC106331441 LOC106331461 LOC106331465 LOC106331466 LOC106331473 LOC106331477 LOC106331479 LOC106331484 LOC106331487 LOC106331510 LOC106331560 LOC106331570 LOC106331578 LOC106331579 LOC106331595 LOC106331614 LOC106331619 LOC106331628 LOC106331635 LOC106331646
LOC106331678 LOC106331697 LOC106331699 LOC106331714 LOC106331715 LOC106331723 LOC106331724 LOC106331728 LOC106331767 LOC106331813 LOC106331835 LOC106331863 LOC106331865 LOC106331905 LOC106331908 LOC106331912 LOC106331930 LOC106331939 LOC106331944 LOC106331968 LOC106331976 LOC106332044 LOC106332055 LOC106332056 LOC106332058
LOC106332064 LOC106332074 LOC106332078 LOC106332117 LOC106332124 LOC106332128 LOC106332129 LOC106332144 LOC106332152 LOC106332161 LOC106332182 LOC106332192 LOC106332207 LOC106332208 LOC106332218 LOC106332247 LOC106332255 LOC106332262 LOC106332267 LOC106332276 LOC106332295 LOC106332315 LOC106332325 LOC106332335 LOC106332341
LOC106332348 LOC106332362 LOC106332397 LOC106332402 LOC106332432 LOC106332443 LOC106332447 LOC106332452 LOC106332463 LOC106332469 LOC106332477 LOC106332497 LOC106332533 LOC106332555 LOC106332564 LOC106332616 LOC106332618 LOC106332626 LOC106332627 LOC106332631 LOC106332634 LOC106332669 LOC106332681 LOC106332698 LOC106332703
LOC106332742 LOC106332744 LOC106332747 LOC106332750 LOC106332779 LOC106332806 LOC106332819 LOC106332831 LOC106332846 LOC106332893 LOC106332907 LOC106332925 LOC106332936 LOC106332951 LOC106332952 LOC106332954 LOC106332955 LOC106332965 LOC106332968 LOC106332996 LOC106333003 LOC106333065 LOC106333071 LOC106333084 LOC106333099
LOC106333119 LOC106333140 LOC106333163 LOC106333164 LOC106333178 LOC106333206 LOC106333214 LOC106333234 LOC106333239 LOC106333247 LOC106333250 LOC106333261 LOC106333267 LOC106333272 LOC106333273 LOC106333294 LOC106333316 LOC106333353 LOC106333376 LOC106333378 LOC106333415 LOC106333419 LOC106333448 LOC106333493 LOC106333494
LOC106333496 LOC106333503 LOC106333542 LOC106333566 LOC106333581 LOC106333598 LOC106333607 LOC106333608 LOC106333613 LOC106333620 LOC106333661 LOC106333670 LOC106333672 LOC106333678 LOC106333700 LOC106333702 LOC106333703 LOC106333736 LOC106333760 LOC106333769 LOC106333770 LOC106333775 LOC106333785 LOC106333795 LOC106333892
LOC106333917 LOC106333923 LOC106333944 LOC106333967 LOC106333972 LOC106333995 LOC106334057 LOC106334064 LOC106334081 LOC106334100 LOC106334120 LOC106334134 LOC106334145 LOC106334189 LOC106334203 LOC106334212 LOC106334241 LOC106334279 LOC106334282 LOC106334299 LOC106334300 LOC106334305 LOC106334308 LOC106334321 LOC106334346
LOC106334384 LOC106334397 LOC106334408 LOC106334428 LOC106334460 LOC106334465 LOC106334468 LOC106334469 LOC106334474 LOC106334475 LOC106334483 LOC106334490 LOC106334503 LOC106334506 LOC106334520 LOC106334528 LOC106334529 LOC106334534 LOC106334548 LOC106334549 LOC106334557 LOC106334562 LOC106334576 LOC106334580 LOC106334588
LOC106334593 LOC106334602 LOC106334636 LOC106334637 LOC106334639 LOC106334651 LOC106334659 LOC106334665 LOC106334674 LOC106334698 LOC106334708 LOC106334728 LOC106334731 LOC106334753 LOC106334756 LOC106334769 LOC106334786 LOC106334804 LOC106334844 LOC106334874 LOC106334881 LOC106334907 LOC106334910 LOC106334917 LOC106334928
LOC106334929 LOC106334941 LOC106334953 LOC106334964 LOC106334974 LOC106334985 LOC106334987 LOC106334998 LOC106335000 LOC106335003 LOC106335025 LOC106335043 LOC106335045 LOC106335064 LOC106335075 LOC106335087 LOC106335092 LOC106335117 LOC106335121 LOC106335128 LOC106335141 LOC106335144 LOC106335147 LOC106335158 LOC106335159
LOC106335215 LOC106335216 LOC106335225 LOC106335251 LOC106335262 LOC106335271 LOC106335279 LOC106335301 LOC106335304 LOC106335332 LOC106335338 LOC106335382 LOC106335412 LOC106335458 LOC106335461 LOC106335470 LOC106335484 LOC106335496 LOC106335503 LOC106335514 LOC106335521 LOC106335527 LOC106335535 LOC106335540 LOC106335544
LOC106335564 LOC106335565 LOC106335567 LOC106335613 LOC106335631 LOC106335639 LOC106335653 LOC106335662 LOC106335668 LOC106335688 LOC106335697 LOC106335698 LOC106335701 LOC106335704 LOC106335751 LOC106335752 LOC106335773 LOC106335777 LOC106335780 LOC106335785 LOC106335788 LOC106335792 LOC106335793 LOC106335857 LOC106335871
LOC106335880 LOC106335888 LOC106335889 LOC106335891 LOC106335907 LOC106335928 LOC106335949 LOC106335957 LOC106335976 LOC106335996 LOC106335999 LOC106336004 LOC106336015 LOC106336019 LOC106336028 LOC106336031 LOC106336053 LOC106336142 LOC106336151 LOC106336164 LOC106336170 LOC106336190 LOC106336196 LOC106336203 LOC106336206
LOC106336218 LOC106336223 LOC106336237 LOC106336266 LOC106336275 LOC106336293 LOC106336302 LOC106336313 LOC106336314 LOC106336329 LOC106336334 LOC106336351 LOC106336354 LOC106336361 LOC106336391 LOC106336394 LOC106336421 LOC106336422 LOC106336452 LOC106336457 LOC106336459 LOC106336463 LOC106336512 LOC106336523 LOC106336530
LOC106336536 LOC106336547 LOC106336551 LOC106336563 LOC106336565 LOC106336580 LOC106336593 LOC106336605 LOC106336632 LOC106336655 LOC106336656 LOC106336661 LOC106336681 LOC106336683 LOC106336698 LOC106336714 LOC106336719 LOC106336773 LOC106336790 LOC106336796 LOC106336816 LOC106336824 LOC106336838 LOC106336849 LOC106336856
LOC106336875 LOC106336920 LOC106336922 LOC106336965 LOC106336967 LOC106336981 LOC106336999 LOC106337027 LOC106337028 LOC106337042 LOC106337051 LOC106337052 LOC106337073 LOC106337080 LOC106337083 LOC106337134 LOC106337135 LOC106337149 LOC106337167 LOC106337185 LOC106337227 LOC106337242 LOC106337264 LOC106337286 LOC106337337
LOC106337370 LOC106337373 LOC106337381 LOC106337390 LOC106337393 LOC106337403 LOC106337420 LOC106337422 LOC106337431 LOC106337433 LOC106337458 LOC106337467 LOC106337508 LOC106337527 LOC106337530 LOC106337536 LOC106337543 LOC106337565 LOC106337568 LOC106337579 LOC106337627 LOC106337641 LOC106337652 LOC106337654 LOC106337701
LOC106337703 LOC106337707 LOC106337806 LOC106337835 LOC106337845 LOC106337846 LOC106337854 LOC106337880 LOC106337884 LOC106337920 LOC106337951 LOC106337956 LOC106337966 LOC106337967 LOC106337987 LOC106337988 LOC106337998 LOC106338002 LOC106338033 LOC106338048 LOC106338089 LOC106338090 LOC106338108 LOC106338120 LOC106338127
LOC106338156 LOC106338193 LOC106338220 LOC106338271 LOC106338272 LOC106338296 LOC106338410 LOC106338421 LOC106338434 LOC106338456 LOC106338457 LOC106338478 LOC106338482 LOC106338515 LOC106338545 LOC106338570 LOC106338625 LOC106338642 LOC106338648 LOC106338657 LOC106338682 LOC106338741 LOC106338749 LOC106338777 LOC106338779
LOC106338843 LOC106338849 LOC106338860 LOC106338880 LOC106338945 LOC106338946 LOC106339000 LOC106339023 LOC106339066 LOC106339071 LOC106339127 LOC106339135 LOC106339164 LOC106339177 LOC106339186 LOC106339187 LOC106339211 LOC106339298 LOC106339302 LOC106339336 LOC106339381 LOC106339388 LOC106339398 LOC106339409 LOC106339420
LOC106339424 LOC106339429 LOC106339435 LOC106339445 LOC106339479 LOC106339487 LOC106339492 LOC106339495 LOC106339498 LOC106339506 LOC106339517 LOC106339541 LOC106339554 LOC106339562 LOC106339570 LOC106339585 LOC106339595 LOC106339623 LOC106339645 LOC106339658 LOC106339677 LOC106339685 LOC106339687 LOC106339698 LOC106339705
LOC106339735 LOC106339736 LOC106339801 LOC106339803 LOC106339811 LOC106339832 LOC106339834 LOC106339840 LOC106339870 LOC106339884 LOC106339915 LOC106339919 LOC106339923 LOC106339942 LOC106339959 LOC106339975 LOC106339976 LOC106339985 LOC106339986 LOC106339996 LOC106340050 LOC106340062 LOC106340065 LOC106340072 LOC106340103
LOC106340118 LOC106340121 LOC106340161 LOC106340189 LOC106340195 LOC106340197 LOC106340200 LOC106340207 LOC106340211 LOC106340215 LOC106340218 LOC106340266 LOC106340271 LOC106340287 LOC106340332 LOC106340369 LOC106340377 LOC106340385 LOC106340387 LOC106340390 LOC106340413 LOC106340425 LOC106340472 LOC106340475 LOC106340486
LOC106340491 LOC106340493 LOC106340501 LOC106340505 LOC106340508 LOC106340514 LOC106340518 LOC106340519 LOC106340560 LOC106340564 LOC106340613 LOC106340683 LOC106340709 LOC106340764 LOC106340778 LOC106340814 LOC106340815 LOC106340824 LOC106340841 LOC106340851 LOC106340908 LOC106340916 LOC106340984 LOC106340985 LOC106341014
LOC106341015 LOC106341025 LOC106341030 LOC106341034 LOC106341039 LOC106341060 LOC106341091 LOC106341092 LOC106341099 LOC106341112 LOC106341126 LOC106341137 LOC106341157 LOC106341175 LOC106341177 LOC106341210 LOC106341212 LOC106341226 LOC106341278 LOC106341285 LOC106341287 LOC106341310 LOC106341323 LOC106341328 LOC106341344
LOC106341346 LOC106341348 LOC106341349 LOC106341351 LOC106341353 LOC106341354 LOC106341365 LOC106341369 LOC106341377 LOC106341380 LOC106341384 LOC106341431 LOC106341432 LOC106341447 LOC106341460 LOC106341462 LOC106341492 LOC106341517 LOC106341518 LOC106341540 LOC106341557 LOC106341636 LOC106341667 LOC106341686 LOC106341687
LOC106341707 LOC106341713 LOC106341721 LOC106341726 LOC106341728 LOC106341736 LOC106341760 LOC106341765 LOC106341768 LOC106341788 LOC106341805 LOC106341813 LOC106341823 LOC106341824 LOC106341844 LOC106341858 LOC106341879 LOC106341926 LOC106341928 LOC106341929 LOC106341933 LOC106341941 LOC106341944 LOC106341947 LOC106341950
LOC106341958 LOC106341966 LOC106341982 LOC106341986 LOC106341988 LOC106342004 LOC106342005 LOC106342011 LOC106342024 LOC106342025 LOC106342030 LOC106342032 LOC106342113 LOC106342125 LOC106342158 LOC106342160 LOC106342180 LOC106342192 LOC106342199 LOC106342202 LOC106342207 LOC106342208 LOC106342232 LOC106342256 LOC106342281
LOC106342285 LOC106342288 LOC106342309 LOC106342314 LOC106342322 LOC106342325 LOC106342352 LOC106342358 LOC106342383 LOC106342399 LOC106342426 LOC106342452 LOC106342477 LOC106342497 LOC106342500 LOC106342520 LOC106342542 LOC106342548 LOC106342549 LOC106342559 LOC106342560 LOC106342573 LOC106342605 LOC106342614 LOC106342640
LOC106342642 LOC106342652 LOC106342655 LOC106342672 LOC106342680 LOC106342692 LOC106342732 LOC106342740 LOC106342749 LOC106342756 LOC106342758 LOC106342772 LOC106342780 LOC106342794 LOC106342814 LOC106342815 LOC106342826 LOC106342829 LOC106342830 LOC106342831 LOC106342836 LOC106342846 LOC106342860 LOC106342865 LOC106342871
LOC106342885 LOC106342891 LOC106342901 LOC106342912 LOC106342931 LOC106342942 LOC106342952 LOC106342958 LOC106342959 LOC106342980 LOC106342988 LOC106343025 LOC106343055 LOC106343058 LOC106343063 LOC106343064 LOC106343082 LOC106343096 LOC106343115 LOC106343120 LOC106343121 LOC106343144 LOC106343179 LOC106343187 LOC106343230
LOC106343235 LOC106343248 LOC106343256 LOC106343282 LOC106343316 LOC106343319 LOC106343323 LOC106343328 LOC106343343 LOC106343360 LOC106343391 LOC106343396 LOC106343400 LOC106343401 LOC106343429 LOC106343483 LOC106343488 LOC106343496 LOC106343504 LOC106343506 LOC106343526 LOC106343544 LOC106343560 LOC106343570 LOC106343574
LOC106343589 LOC106343597 LOC106343619 LOC106343655 LOC106343662 LOC106343675 LOC106343698 LOC106343737 LOC106343738 LOC106343741 LOC106343751 LOC106343760 LOC106343768 LOC106343804 LOC106343809 LOC106343813 LOC106343828 LOC106343830 LOC106343838 LOC106343843 LOC106343857 LOC106343862 LOC106343864 LOC106343865 LOC106343867
LOC106343878 LOC106343903 LOC106343908 LOC106343918 LOC106343920 LOC106343923 LOC106343935 LOC106343938 LOC106343954 LOC106343956 LOC106343959 LOC106343961 LOC106343964 LOC106343965 LOC106343977 LOC106343996 LOC106344009 LOC106344031 LOC106344040 LOC106344070 LOC106344073 LOC106344083 LOC106344093 LOC106344095 LOC106344099
LOC106344133 LOC106344139 LOC106344148 LOC106344175 LOC106344188 LOC106344208 LOC106344211 LOC106344215 LOC106344229 LOC106344277 LOC106344282 LOC106344323 LOC106344328 LOC106344345 LOC106344430 LOC106344435 LOC106344459 LOC106344503 LOC106344537 LOC106344554 LOC106344566 LOC106344570 LOC106344584 LOC106344619 LOC106344629
LOC106344633 LOC106344637 LOC106344644 LOC106344651 LOC106344810 LOC106344824 LOC106344848 LOC106344875 LOC106344904 LOC106344932 LOC106344942 LOC106344958 LOC106344966 LOC106344982 LOC106345008 LOC106345052 LOC106345059 LOC106345102 LOC106345104 LOC106345115 orf266 TRNAA-AGC TRNAA-CGC TRNAD-GUC TRNAE-CUC
TRNAF-GAA TRNAG-GCC TRNAI-AAU TRNAK-UUU TRNAL-CAG TRNAP-AGG TRNAQ-CUG TRNAR-UCG TRNAT-AGU TRNAY-GUA

Regulon: LOC106340878 targets
